# Peptidoglycan biosynthesis - Candidatus Pseudothioglobus singularis
KEGG pathway tsn00550
Organism: Candidatus Pseudothioglobus singularis (Prokaryotes > Bacteria > other Gammaproteobacteria > Pseudothioglobus)
Derived from the reference map by orthology, which does not show that the pathway is active here.
Class: Metabolism > Glycan biosynthesis and metabolism

[Reactions]
  UDP-N-acetyl-alpha-D-glucosamine => UDP-N-acetyl-3-(1-carboxyvinyl)-D-glucosamine. Phosphoenolpyruvate + UDP-N-acetyl-alpha-D-glucosamine <=> UDP-N-acetyl-3-(1-carboxyvinyl)-D-glucosamine + Orthophosphate (R00660, EC 2.5.1.7). Catalysed by UDP-N-acetylglucosamine 1-carboxyvinyltransferase: W908_05490.
  UDP-N-acetyl-3-(1-carboxyvinyl)-D-glucosamine => UDP-N-acetylmuramate. UDP-N-acetylmuramate + NAD+ <=> UDP-N-acetyl-3-(1-carboxyvinyl)-D-glucosamine + NADH + H+ (R03191, EC 1.3.1.98). Catalysed by UDP-N-acetylmuramate dehydrogenase: W908_02580.
  UDP-N-acetylmuramate => UDP-N-acetylmuramoyl-L-alanine. ATP + UDP-N-acetylmuramate + L-Alanine <=> ADP + Orthophosphate + UDP-N-acetylmuramoyl-L-alanine (R03193, EC 6.3.2.8). Catalysed by UDP-N-acetylmuramate--alanine ligase: murC (W908_02585).
  UDP-N-acetylmuramoyl-L-alanine => UDP-N-acetylmuramoyl-L-alanyl-D-glutamate. ATP + UDP-N-acetylmuramoyl-L-alanine + D-Glutamate <=> ADP + Orthophosphate + UDP-N-acetylmuramoyl-L-alanyl-D-glutamate (R02783, EC 6.3.2.9). Catalysed by UDP-N-acetylmuramoylalanine--D-glutamate ligase: W908_02540.
  UDP-N-acetylmuramoyl-L-alanyl-gamma-D-glutamyl-L-lysine + D-Alanyl-D-alanine => UDPMurNAc(oyl-L-Ala-D-gamma-Glu-L-Lys-D-Ala-D-Ala). ATP + UDP-N-acetylmuramoyl-L-alanyl-gamma-D-glutamyl-L-lysine + D-Alanyl-D-alanine <=> ADP + Orthophosphate + UDPMurNAc(oyl-L-Ala-D-gamma-Glu-L-Lys-D-Ala-D-Ala) (R04573, EC 6.3.2.10). Catalysed by UDP-N-acetylmuramoyl-tripeptide--D-alanyl-D-alanine ligase: W908_01325.
  UDPMurNAc(oyl-L-Ala-D-gamma-Glu-L-Lys-D-Ala-D-Ala) + di-trans,poly-cis-Undecaprenyl phosphate => MurAc(oyl-L-Ala-D-gamma-Glu-L-Lys-D-Ala-D-Ala)-diphospho-undecaprenol. UDPMurNAc(oyl-L-Ala-D-gamma-Glu-L-Lys-D-Ala-D-Ala) + di-trans,poly-cis-Undecaprenyl phosphate <=> UMP + MurAc(oyl-L-Ala-D-gamma-Glu-L-Lys-D-Ala-D-Ala)-diphospho-undecaprenol (R05629, EC 2.7.8.13). Catalysed by phospho-N-acetylmuramoyl-pentapeptide-transferase: mraY (W908_06530).
  MurAc(oyl-L-Ala-D-gamma-Glu-L-Lys-D-Ala-D-Ala)-diphospho-undecaprenol => Undecaprenyl-diphospho-N-acetylmuramoyl-(N-acetylglucosamine)-L-alanyl-gamma-D-glutamyl-L-lysyl-D-alanyl-D-alanine. MurAc(oyl-L-Ala-D-gamma-Glu-L-Lys-D-Ala-D-Ala)-diphospho-undecaprenol + UDP-N-acetyl-alpha-D-glucosamine <=> Undecaprenyl-diphospho-N-acetylmuramoyl-(N-acetylglucosamine)-L-alanyl-gamma-D-glutamyl-L-lysyl-D-alanyl-D-alanine + UDP (R05662, EC 2.4.1.227). Catalysed by UDP-N-acetylglucosamine--N-acetylmuramyl-(pentapeptide) pyrophosphoryl-undecaprenol N-acetylglucosamine transferase: W908_04015.
  UDP-N-acetylmuramoyl-L-alanyl-D-glutamate => UDP-N-acetylmuramoyl-L-alanyl-gamma-D-glutamyl-meso-2,6-diaminopimelate. ATP + UDP-N-acetylmuramoyl-L-alanyl-D-glutamate + meso-2,6-Diaminoheptanedioate <=> ADP + Orthophosphate + UDP-N-acetylmuramoyl-L-alanyl-gamma-D-glutamyl-meso-2,6-diaminopimelate (R02788, EC 6.3.2.13). Catalysed by UDP-N-acetylmuramoyl-L-alanyl-D-glutamate--2,6-diaminopimelate ligase: W908_01330.
  UDP-N-acetylmuramoyl-L-alanyl-gamma-D-glutamyl-meso-2,6-diaminopimelate + D-Alanyl-D-alanine => UDP-N-acetylmuramoyl-L-alanyl-D-glutamyl-6-carboxy-L-lysyl-D-alanyl-D-alanine. ATP + UDP-N-acetylmuramoyl-L-alanyl-gamma-D-glutamyl-meso-2,6-diaminopimelate + D-Alanyl-D-alanine <=> ADP + Orthophosphate + UDP-N-acetylmuramoyl-L-alanyl-D-glutamyl-6-carboxy-L-lysyl-D-alanyl-D-alanine (R04617, EC 6.3.2.10). Catalysed by UDP-N-acetylmuramoyl-tripeptide--D-alanyl-D-alanine ligase: W908_01325.
  UDP-N-acetylmuramoyl-L-alanyl-D-glutamyl-6-carboxy-L-lysyl-D-alanyl-D-alanine + di-trans,poly-cis-Undecaprenyl phosphate => Undecaprenyl-diphospho-N-acetylmuramoyl-L-alanyl-D-glutamyl-meso-2,6-diaminopimeloyl-D-alanyl-D-alanine. UDP-N-acetylmuramoyl-L-alanyl-D-glutamyl-6-carboxy-L-lysyl-D-alanyl-D-alanine + di-trans,poly-cis-Undecaprenyl phosphate <=> UMP + Undecaprenyl-diphospho-N-acetylmuramoyl-L-alanyl-D-glutamyl-meso-2,6-diaminopimeloyl-D-alanyl-D-alanine (R05630, EC 2.7.8.13). Catalysed by phospho-N-acetylmuramoyl-pentapeptide-transferase: mraY.
  Undecaprenyl-diphospho-N-acetylmuramoyl-L-alanyl-D-glutamyl-meso-2,6-diaminopimeloyl-D-alanyl-D-alanine => Undecaprenyl-diphospho-N-acetylmuramoyl-(N-acetylglucosamine)-L-alanyl-D-glutamyl-meso-2,6-diaminopimeloyl-D-alanyl-D-alanine. Undecaprenyl-diphospho-N-acetylmuramoyl-L-alanyl-D-glutamyl-meso-2,6-diaminopimeloyl-D-alanyl-D-alanine + UDP-N-acetyl-alpha-D-glucosamine <=> Undecaprenyl-diphospho-N-acetylmuramoyl-(N-acetylglucosamine)-L-alanyl-D-glutamyl-meso-2,6-diaminopimeloyl-D-alanyl-D-alanine + UDP (R05032, EC 2.4.1.227). Catalysed by UDP-N-acetylglucosamine--N-acetylmuramyl-(pentapeptide) pyrophosphoryl-undecaprenol N-acetylglucosamine transferase: W908_04015.
  UDP-N-acetyl-3-(1-carboxyvinyl)-D-glucosamine => UDP-N-acetylmuramate. UDP-N-acetylmuramate + NADP+ <=> UDP-N-acetyl-3-(1-carboxyvinyl)-D-glucosamine + NADPH + H+ (R03192, EC 1.3.1.98). Catalysed by UDP-N-acetylmuramate dehydrogenase: W908_02580.
  D-Alanine <=> D-Alanyl-D-alanine. ATP + 2 D-Alanine <=> ADP + Orthophosphate + D-Alanyl-D-alanine (R01150, EC 6.3.2.4). Catalysed by D-alanine-D-alanine ligase: W908_02575.
  trans,trans-Farnesyl diphosphate => di-trans,poly-cis-Undecaprenyl diphosphate. trans,trans-Farnesyl diphosphate + 8 Isopentenyl diphosphate <=> di-trans,poly-cis-Undecaprenyl diphosphate + 8 Diphosphate (R06447, EC 2.5.1.31). Catalysed by undecaprenyl diphosphate synthase: W908_08650.
  di-trans,poly-cis-Undecaprenyl diphosphate => di-trans,poly-cis-Undecaprenyl phosphate. di-trans,poly-cis-Undecaprenyl diphosphate + H2O <=> di-trans,poly-cis-Undecaprenyl phosphate + Orthophosphate (R05627, EC 3.6.1.27). Catalysed by undecaprenyl-diphosphatase: W908_03530.

[Other genes on the map]
  W908_02310: peptidoglycan glycosyltransferase [K05515; EC 3.4.16.4]
  W908_03815: D-alanyl-D-alanine carboxypeptidase [K07258; EC 3.4.16.4]
  W908_05960: hypothetical protein [K12551; EC 2.4.99.28]
